L-methionine biosynthesis via de novo pathway in Ancylostoma ceylanicum

Class: Amino-acid biosynthesis. Proteins placed by automatic annotation (unreviewed entries).

Sub-pathway: L-methionine from L-homocysteine (MetH route)
Step 1 of 1: methionine synthase (EC 2.1.1.13). Genes: Acey_s0055.g2596 (Y032_0055g2596, A0A016U6H3), ANCCEY_07724 (A0A0D6LPM5)
  (6S)-5-methyl-5,6,7,8-tetrahydrofolate + L-homocysteine = (6S)-5,6,7,8-tetrahydrofolate + L-methionine [RHEA:11172]

Not placed at a step:
Other members. Genes: Acey_s0121.g975 (Y032_0121g975, A0A016T9L7), Acey_s0055.g2596 (Y032_0055g2596, A0A016U5D8), ANCCEY_04150 (A0A0D6LXZ2)
